EMBL GEMs Desulfovibrio frigidus DSM 17176: Methionine Metabolism
Organism: Desulfovibrio frigidus DSM 17176
10 reactions and 6 genes.
The model file names no subsystems; reactions are grouped by the subsystem or pathway that their identifiers have in BiGG, VMH, KEGG or MetaCyc, so a group may be only a fragment of its pathway.

- S-Adenosyl-L-homocysteine + H2O ⇌ Adenosine + L-Homocysteine in the cytosol. Adenosylhomocysteinase (EC 3.3.1.1), encoded by WP_084154059.1.
- 5-Methyltetrahydrofolate + L-Homocysteine → H+ + L-Methionine + 5,6,7,8-Tetrahydrofolate in the cytosol. Methionine synthase (EC 2.1.1.13), encoded by WP_031482485.1.
- ATP + H2O + L-Methionine → S-Adenosyl-L-methionine + Phosphate + Diphosphate in the cytosol. Methionine adenosyltransferase (EC 2.5.1.6), encoded by WP_031479537.1.
- Hydrogen peroxide + L-Methionine → H2O + L-Methionine Sulfoxide in the cytosol. Methionine oxidation (spontaneous), spontaneous (no gene).
- L-Methionine Sulfoxide + Reduced thioredoxin → H2O + L-Methionine + Oxidized thioredoxin in the cytosol. L-methionine-S-oxide reductase (EC 1.8.4.14), encoded by WP_031480276.1.
- Hydrogen peroxide + L-Methionine → H2O + L-methionine-R-sulfoxide in the cytosol. Methionine oxidation 2 (spontaneous), spontaneous (no gene).
- L-methionine-R-sulfoxide + Reduced thioredoxin → H2O + L-Methionine + Oxidized thioredoxin in the cytosol. L-methionine-R-sulfoxide reductase (EC 1.8.4.14), encoded by WP_031480276.1.
- Acetyl-CoA + L-Homoserine ⇌ CoA + O Acetyl L homoserine in the cytosol. Homoserine O trans acetylase (EC 2.3.1.31), encoded by WP_031485209.1.
- L-Cysteine + O Acetyl L homoserine → Acetate + L-Cystathionine + H+ in the cytosol. Metb1 (EC 2.5.1.48), no gene assigned.
- L-Cystathionine + H2O → L-Homocysteine + Ammonium + Pyruvate in the cytosol. Cystathionine b-lyase (EC 4.4.1.8), encoded by WP_031482906.1.

Genes: WP_084154059.1, WP_031482906.1, WP_031485209.1, WP_031479537.1, WP_031482485.1, WP_031480276.1